Organism: Rattus norvegicus (translated from human by orthology)
Evidence: text mining, prediction, high-throughput screens or automatic expansion of pathway diagrams; not curated as such by hand

Text-mined or predicted regulation:
Ubtf (Nucleolar transcription factor 1) induces transcription of [this gene product] [ExTRI; PMID 8641287]
Transcription factors without a cited paper, each regulates transcription of [this gene product]: A0A8I5ZMQ8, E2f4, Egr1, Esr1, Ets1, Fos, Foxa1, Hnf4a, Tfap2c [PAZAR, DoRothEA confidence D]; Zfp263 [ARACNe-GTEx, PAZAR, DoRothEA confidence D]

Target: Polr1e
Identifier: A0A9K3Y7A9